Organism: Mus musculus (translated from human by orthology)
Evidence: text mining, prediction, high-throughput screens or automatic expansion of pathway diagrams; not curated as such by hand

Text-mined or predicted regulation:
1. Fos (Protein c-Fos) regulates transcription of [this gene product] [PAZAR, DoRothEA confidence D; PMID 20139302]
2. Transcription factors without a cited paper, each regulates transcription of [this gene product]: Cebpa, Ctcf, E2f4, Egr1, Ets1, Mitf [PAZAR, DoRothEA confidence D]; Irf3 [ReMap, DoRothEA confidence D]; Spi1 [ENCODE-proximal]

Target: Whamm
Identifier: Q571B6
Protein name: WASP homolog-associated protein with actin, membranes and microtubules